Adenosylcobalamin biosynthesis in Pararhizobium polonicum

Class: Cofactor biosynthesis. Proteins placed by automatic annotation (unreviewed entries).

Sub-pathway: cob(II)yrinate a,c-diamide from precorrin-2 (aerobic route)
Step 9 of 10: hydrogenobyrinic acid a,c-diamide synthase (glutamine-hydrolyzing) (EC 6.3.5.9). Genes: cobB (ADU59_19345, A0A1C7NXY3)
  hydrogenobyrinate + 2 L-glutamine + 2 ATP + 2 H2O = hydrogenobyrinate a,c-diamide + 2 L-glutamate + 2 ADP + 2 phosphate + 2 H(+) [RHEA:12544]

Sub-pathway: adenosylcobalamin from cob(II)yrinate a,c-diamide
Step 2 of 7: corrinoid adenosyltransferase (EC 2.5.1.17). Genes: ADU59_29035 (A0A1C7NSK4), ADU59_19370 (A0A1C7NXX4)
  2 cob(II)alamin + reduced [electron-transfer flavoprotein] + 2 ATP = 2 adenosylcob(III)alamin + 2 triphosphate + oxidized [electron-transfer flavoprotein] + 3 H(+) [RHEA:28671]
  2 cob(II)yrinate a,c diamide + reduced [electron-transfer flavoprotein] + 2 ATP = 2 adenosylcob(III)yrinate a,c-diamide + 2 triphosphate + oxidized [electron-transfer flavoprotein] + 3 H(+) [RHEA:11528]
Step 5 of 7: adenosylcobinamide-phosphate guanylyltransferase (EC 2.7.7.62); adenosylcobinamide kinase (EC 2.7.1.156). Genes: ADU59_19385 (A0A1C7NXY1)
  adenosylcob(III)inamide phosphate + GTP + H(+) = adenosylcob(III)inamide-GDP + diphosphate [RHEA:22712]
  adenosylcob(III)inamide + GTP = adenosylcob(III)inamide phosphate + GDP + H(+) [RHEA:15765]
  adenosylcob(III)inamide + ATP = adenosylcob(III)inamide phosphate + ADP + H(+) [RHEA:15769]
Step 7 of 7: adenosylcobinamide-GDP ribazoletransferase (EC 2.7.8.26). Genes: cobS (ADU59_18915, A0A1C7NXT0)
  alpha-ribazole 5'-phosphate + adenosylcob(III)inamide-GDP = adenosylcob(III)alamin 5'-phosphate + GMP + H(+) [RHEA:23560]
  alpha-ribazole + adenosylcob(III)inamide-GDP = adenosylcob(III)alamin + GMP + H(+) [RHEA:16049]

Not placed at a step:
Member: threonine-phosphate decarboxylase (EC 4.1.1.81). Genes: ADU59_19340 (A0A1C7NXY0)
  O-phospho-L-threonine + H(+) = (R)-1-aminopropan-2-yl phosphate + CO2 [RHEA:11492]
Other members. Genes: cobD (ADU59_19335, A0A1C7NXW9), cobQ (ADU59_19395, A0A1C7NXY7), ADU59_11485 (A0A1C7P1Q4), ADU59_11480 (A0A1C7P1R6), ADU59_11495 (A0A1C7P1S3), cobH (ADU59_11475, A0A1C7P1T0), ADU59_11500 (A0A1C7P2L8), ADU59_11490 (A0A1C7P695)
